Propanoyl-CoA degradation in Magnetospirillum fulvum

Class: Metabolic intermediate metabolism. Proteins placed by automatic annotation (unreviewed entries).

Sub-pathway: succinyl-CoA from propanoyl-CoA
Step 1 of 3: propionyl-CoA carboxylase (EC 6.4.1.3). Genes: SAMN04244559_02756 (A0A1H6IZ94)
  propanoyl-CoA + hydrogencarbonate + ATP = (S)-methylmalonyl-CoA + ADP + phosphate + H(+) [RHEA:23720]
